Peptidyl-diphthamide biosynthesis in Aspergillus wentii DTO 134E9

Class: Protein modification. Proteins placed by automatic annotation (unreviewed entries).

Member: 2-(3-amino-3-carboxypropyl)histidine synthase (EC 2.5.1.108). Genes: ASPWEDRAFT_44474 (A0A1L9RBT4)
  L-histidyl-[translation elongation factor 2] + S-adenosyl-L-methionine = 2-[(3S)-amino-3-carboxypropyl]-L-histidyl-[translation elongation factor 2] + S-methyl-5'-thioadenosine + H(+) [RHEA:36783]
Member: diphthine methyl ester synthase (EC 2.1.1.314). Genes: ASPWEDRAFT_40224 (A0A1L9RJH5)
  2-[(3S)-amino-3-carboxypropyl]-L-histidyl-[translation elongation factor 2] + 4 S-adenosyl-L-methionine = diphthine methyl ester-[translation elongation factor 2] + 4 S-adenosyl-L-homocysteine + 3 H(+) [RHEA:42652]
Member. Genes: ASPWEDRAFT_47458 (A0A1L9S0H9)
  [3Fe-4S](1+)-[protein] + Fe(2+)-[Dph3] = [3Fe-4S](0)-[protein] + Fe(3+)-[Dph3] [RHEA:71235]
  2 [3Fe-4S](0)-[protein] + 2 Fe(2+)-[Dph3] + NADH = 2 [4Fe-4S](1+)-[protein] + 2 [Dph3] + NAD(+) + H(+) [RHEA:71239]
Other members. Genes: ASPWEDRAFT_40879 (A0A1L9RL53), ASPWEDRAFT_166932 (A0A1L9S121)
